O-Antigen nucleotide sugar biosynthesis - Proteus mirabilis BB2000
KEGG pathway pmib00541
Organism: Proteus mirabilis BB2000 (Prokaryotes > Bacteria > Enterobacteria > Proteus)
The steps and any description are KEGG's general ones. This genome's genes are matched to them by orthology.
Class: Metabolism > Glycan biosynthesis and metabolism

## dTDP-D-Fuc4NAc biosynthesis, Glc-1P => dTDP-D-Fuc4NAc (module M01025, complete in this genome)
1) D-Glucose 1-phosphate => dTDP-glucose. dTTP + D-Glucose 1-phosphate <=> Diphosphate + dTDP-glucose (R02328, EC 2.7.7.24). Catalysed by glucose-1-phosphate thymidylyltransferase: rffH (BB2000_3353), rffH (BB2000_3213).
2) dTDP-glucose => dTDP-4-oxo-6-deoxy-D-glucose. dTDP-glucose <=> dTDP-4-oxo-6-deoxy-D-glucose + H2O (R06513, EC 4.2.1.46). Catalysed by dTDP-glucose 4,6-dehydratase: rffG (BB2000_3352).
3) dTDP-4-oxo-6-deoxy-D-glucose => dTDP-4-amino-4,6-dideoxy-D-galactose. dTDP-4-amino-4,6-dideoxy-D-galactose + 2-Oxoglutarate <=> dTDP-4-oxo-6-deoxy-D-glucose + L-Glutamate (R04438, EC 2.6.1.59). Catalysed by dTDP-4-amino-4,6-dideoxygalactose transaminase: rffA (BB2000_3355).
4) dTDP-4-amino-4,6-dideoxy-D-galactose => dTDP-4-acetamido-4,6-dideoxy-alpha-D-galactose. Acetyl-CoA + dTDP-4-amino-4,6-dideoxy-D-galactose <=> CoA + dTDP-4-acetamido-4,6-dideoxy-alpha-D-galactose (R10142, EC 2.3.1.210). Catalysed by dTDP-4-amino-4,6-dideoxy-D-galactose acyltransferase: rffC (BB2000_3354).

## UDP-ManNAcA biosynthesis, UDP-GlcNAc => UDP-ManNAcA (module M01014, complete in this genome)
1) UDP-N-acetyl-alpha-D-glucosamine <=> UDP-N-acetyl-D-mannosamine (R00420, EC 5.1.3.14). Catalysed by UDP-N-acetylglucosamine 2-epimerase (non-hydrolysing): rffE (BB2000_3350).
2) UDP-N-acetyl-D-mannosamine => UDP-N-acetyl-D-mannosaminouronate. UDP-N-acetyl-D-mannosamine + 2 NAD+ + H2O <=> UDP-N-acetyl-D-mannosaminouronate + 2 NADH + 2 H+ (R03317, EC 1.1.1.336). Catalysed by UDP-N-acetyl-D-mannosaminuronic acid dehydrogenase: wecC (BB2000_3351).

## Further reactions
UDP-glucose => UDP-glucuronate. UDP-glucose + H2O + 2 NAD+ <=> UDP-glucuronate + 2 NADH + 2 H+ (R00286, EC 1.1.1.22). Catalysed by UDPglucose 6-dehydrogenase: ugd (BB2000_3201).
dTDP-4-oxo-6-deoxy-D-glucose <=> dTDP-4-dehydro-beta-L-rhamnose (R06514, EC 5.1.3.13). Catalysed by dTDP-4-dehydrorhamnose 3,5-epimerase: BB2000_3212.
D-Glucose 1-phosphate <=> UDP-glucose. UTP + D-Glucose 1-phosphate <=> Diphosphate + UDP-glucose (R00289, EC 2.7.7.9). Catalysed by UTP--glucose-1-phosphate uridylyltransferase: galU (BB2000_3116), galU (BB2000_1522).
N-Acetyl-alpha-D-glucosamine 1-phosphate => UDP-N-acetyl-alpha-D-glucosamine. UTP + N-Acetyl-alpha-D-glucosamine 1-phosphate <=> Diphosphate + UDP-N-acetyl-alpha-D-glucosamine (R00416, EC 2.7.7.23). Catalysed by bifunctional UDP-N-acetylglucosamine pyrophosphorylase / glucosamine-1-phosphate N-acetyltransferase: glmU (BB2000_3082).

## Other genes on the map
galE (BB2000_2062): UDP-glucose 4-epimerase [K01784; EC 5.1.3.2]
BB2000_3215: hypothetical protein [K01854; EC 5.4.99.9]
wbnF (BB2000_1521): putative nucleotide sugar epimerase [K08679; EC 5.1.3.6]

## Modules complete in this genome
CMP-KDO biosynthesis, ribulose-5P => CMP-KDO (M00063)
ADP-LDmanHep biosynthesis, sedoheptulose-7P => ADP-LDmanHep (M00064)
Und-P-alpha-L-Ara4N biosynthesis, UDP-Glc => UDP-L-Ara4FN => Und-P-alpha-L-Ara4N (M00761)
UDP-ManNAcA biosynthesis, UDP-GlcNAc => UDP-ManNAcA (M01014)
dTDP-D-Fuc4NAc biosynthesis, Glc-1P => dTDP-D-Fuc4NAc (M01025)
